Organism: Cardamine hirsuta
Source: MapMan bin assignment (PLAZA 5.0)

Genes assigned to this bin (1):
- CARHR111640

MapMan bin: Photosynthesis > photophosphorylation > photosystem II > assembly > assembly factor (Psb29)
Identifier: 1.1.1.3.10
Parent bin: Photosynthesis > photophosphorylation > photosystem II > assembly
